L-methionine biosynthesis via de novo pathway in Micromonospora halophytica

Class: Amino-acid biosynthesis. Proteins placed by automatic annotation (unreviewed entries).

Sub-pathway: L-homoserine from L-aspartate
Step 1 of 3: aspartate kinase (EC 2.7.2.4). Genes: GA0070560_11050 (A0A1C5ICK0)
  L-aspartate + ATP = 4-phospho-L-aspartate + ADP [RHEA:23776]
Step 2 of 3: aspartate-semialdehyde dehydrogenase (EC 1.2.1.11). Genes: asd (GA0070560_11051, A0A1C5ICB7), asd (GA0070560_1215, A0A1C5J441)
  L-aspartate 4-semialdehyde + phosphate + NADP(+) = 4-phospho-L-aspartate + NADPH + H(+) [RHEA:24284]
Step 3 of 3: homoserine dehydrogenase (EC 1.1.1.3). Genes: GA0070560_10141 (A0A1C5GJ78)
  L-homoserine + NAD(+) = L-aspartate 4-semialdehyde + NADH + H(+) [RHEA:15757]
  L-homoserine + NADP(+) = L-aspartate 4-semialdehyde + NADPH + H(+) [RHEA:15761]

Sub-pathway: L-methionine from L-homocysteine (MetH route)
Step 1 of 1: methionine synthase (EC 2.1.1.13). Genes: GA0070560_106206 (A0A1C5HX60)
  (6S)-5-methyl-5,6,7,8-tetrahydrofolate + L-homocysteine = (6S)-5,6,7,8-tetrahydrofolate + L-methionine [RHEA:11172]
